Pathway: Thiamine metabolism - Rickettsia amblyommatis Ac37
KEGG pathway rab00730
Organism: Rickettsia amblyommatis Ac37 (Prokaryotes > Bacteria > Alphaproteobacteria > Rickettsia)
Genes are placed on KEGG's reference pathway by orthology. The organism may not use every step.
Class: Metabolism > Metabolism of cofactors and vitamins

[Reactions]
- Thiamin diphosphate => Thiamin triphosphate. Thiamin diphosphate + ADP <=> Thiamin triphosphate + AMP (R11319, EC 2.7.4.3). Catalysed by adenylate kinase: AL573_05885.
- [Enzyme]-cysteine + L-Cysteine => [Enzyme]-S-sulfanylcysteine. [Enzyme]-cysteine + L-Cysteine <=> [Enzyme]-S-sulfanylcysteine + L-Alanine (R07460, EC 2.8.1.7). Catalysed by cysteine desulfurase: AL573_04775, AL573_04780.
